Organism: Deinobacterium chartae. Proteins placed by automatic annotation (unreviewed entries).

Sub-pathway: L-alanine and anthranilate from L-kynurenine
Step 1 of 1: kynureninase (EC 3.7.1.3). Genes: kynU (HNR42_002711, A0A841I1Y5)
  3-hydroxy-L-kynurenine + H2O = 3-hydroxyanthranilate + L-alanine + H(+) [RHEA:25143]
  L-kynurenine + H2O = anthranilate + L-alanine + H(+) [RHEA:16813]

Pathway: L-kynurenine degradation (amino-acid degradation) in Deinobacterium chartae.
